Organism: Erigeron canadensis
Source: MapMan bin assignment (PLAZA 5.0)

Genes assigned to this bin (1):
- ECA238G4124

MapMan bin: Protein biosynthesis > ribosome biogenesis > large ribosomal subunit (LSU) > LSU processome > pre-60S ribosomal subunit nuclear assembly > assembly factor (NOP15)
Identifier: 17.1.2.2.1.7
Parent bin: Protein biosynthesis > ribosome biogenesis > large ribosomal subunit (LSU) > LSU processome > pre-60S ribosomal subunit nuclear assembly
